One subsystem of EMBL GEMs Corynebacterium pyruviciproducens ATCC BAA 1742, a genome-scale metabolic model of Corynebacterium pyruviciproducens ATCC BAA 1742: 33 reactions and 13 genes.
The model file names no subsystems; reactions are grouped by the subsystem or pathway that their identifiers have in BiGG, VMH, KEGG or MetaCyc, so a group may be only a fragment of its pathway.

1. Copper (Cu+2) ABC transporter (periplasm), EC 3.6.3.4
   ATP [cytosol] + Cu2+ [cytosol] + H2O [cytosol] => ADP [cytosol] + H+ [cytosol] + Phosphate [cytosol] + Cu2+ [periplasm]
   Genes: WP_016457143.1

2. Fe-enterobactin transport via ABC system (periplasm), EC 3.6.3.34
   ATP [cytosol] + H2O [cytosol] + Fe-enterobactin [periplasm] => ADP [cytosol] + Fe-enterobactin [cytosol] + H+ [cytosol] + Phosphate [cytosol]

3. Fe-enterobactin reduction (Fe(III)-unloading)
   FADH2 + 2 Fe-enterobactin => 2 Enterochelin + FAD + 2 Fe2+ + 2 H+  (cytosol)

4. Glycosyl transferase
   Enterochelin + UDPglucose => H+ + UDP + Enterobactin monoglycosylated  (cytosol)

5. Glycosyl transferase
   UDPglucose + Enterobactin monoglycosylated => H+ + UDP + Salmochelin-S4  (cytosol)

6. Iron (Fe+2) transport out via proton antiport (periplasm)
   Fe2+ [cytosol] + H+ [periplasm] => H+ [cytosol] + Fe2+ [periplasm]

7. Iron (II) transport via ABC system (periplasm)
   ATP [cytosol] + H2O [cytosol] + Fe2+ [periplasm] => ADP [cytosol] + Fe2+ [cytosol] + H+ [cytosol] + Phosphate [cytosol]
   Genes: WP_016457518.1 or WP_016457842.1 or WP_016457903.1

8. Iron (II) transport in via proton symport (periplasm)
   Fe2+ [periplasm] + H+ [periplasm] => Fe2+ [cytosol] + H+ [cytosol]
   Genes: WP_016459022.1

9. Ferroxidase, EC 1.16.3.1
   4 Fe2+ + 4 H+ + O2 => 4 Fe3+ + 2 H2O  (periplasm)
   Genes: WP_016457030.1

10. Hydrogen sulfide oxidation
   Hydrogen sulfide + 2 O2 => 2 H+ + Sulfate  (cytosol)

11. Mercury (Hg+2) ABC transporter (periplasm)
   ATP [cytosol] + H2O [cytosol] + Hg2+ [cytosol] => ADP [cytosol] + H+ [cytosol] + Phosphate [cytosol] + Hg2+ [periplasm]
   Genes: WP_016457143.1

12. Potassium transport in via proton symport (periplasm)
   H+ [periplasm] + Potassium [periplasm] => H+ [cytosol] + Potassium [cytosol]
   Genes: WP_016458330.1 or WP_016458783.1

13. Sodium proton antiporter (H:NA is 1.5) (periplasm)
   2 Sodium [cytosol] + 3 H+ [periplasm] => 3 H+ [cytosol] + 2 Sodium [periplasm]

14. Ammonia reversible transport (periplasm)
   Ammonium [periplasm] <=> Ammonium [cytosol]
   Genes: none (spontaneous)

15. O2 transport via diffusion (periplasm)
   O2 [periplasm] <=> O2 [cytosol]
   Genes: none (spontaneous)

16. Salmochelin S4 transport secretion periplasm
   H+ [periplasm] + Salmochelin-S4 [periplasm] => H+ [cytosol] + Salmochelin-S4 [extracellular space]

17. Cadmium (Cd+2) ABC transporter (periplasm), EC 3.6.3.46
   ATP [cytosol] + Cadmium [cytosol] + H2O [cytosol] => ADP [cytosol] + H+ [cytosol] + Phosphate [cytosol] + Cadmium [periplasm]
   Genes: WP_016457143.1

18. Cadmium (+2) transport in via permease (no H+)
   Cadmium [periplasm] => Cadmium [cytosol]

19. Cadmium (Cd+2) transport out via proton antiport (periplasm)
   Cadmium [cytosol] + H+ [periplasm] => H+ [cytosol] + Cadmium [periplasm]
   Genes: WP_016457321.1

20. Cobalt (Co+2) ABC transporter (periplasm)
   ATP [cytosol] + Co2+ [cytosol] + H2O [cytosol] => ADP [cytosol] + H+ [cytosol] + Phosphate [cytosol] + Co2+ [periplasm]
   Genes: WP_016457143.1

21. Cobalt II transport via ABC system periplasm I
   ATP [cytosol] + H2O [cytosol] + Co2+ [periplasm] => ADP [cytosol] + Co2+ [cytosol] + H+ [cytosol] + Phosphate [cytosol]

22. Cobalt (Co+2) transport out via proton antiport (periplasm)
   Co2+ [cytosol] + H+ [periplasm] => H+ [cytosol] + Co2+ [periplasm]
   Genes: WP_016457321.1

23. Cobalt transport in via permease (no H+)
   Co2+ [periplasm] => Co2+ [cytosol]

24. Manganese (Mn+2) transport out via proton antiport (periplasm)
   Mn2+ [cytosol] + H+ [periplasm] => H+ [cytosol] + Mn2+ [periplasm]
   Genes: WP_016457321.1

25. Manganese Mn2 transport via ABC system periplasm, EC 3.6.3.35
   ATP [cytosol] + H2O [cytosol] + Mn2+ [periplasm] => ADP [cytosol] + H+ [cytosol] + Mn2+ [cytosol] + Phosphate [cytosol]
   Genes: WP_016457973.1 and WP_016458157.1 and WP_016458159.1

26. Nickle (Ni+2) ABC transporter (periplasm), EC 3.6.3.24
   ATP [cytosol] + H2O [cytosol] + Nickel [cytosol] => ADP [cytosol] + H+ [cytosol] + Phosphate [cytosol] + Nickel [periplasm]
   Genes: WP_016457143.1

27. Nickel (+2) transport in via permease (no H+)
   Nickel [periplasm] => Nickel [cytosol]

28. Nickle (Ni+2) transport out via proton antiport (periplasm)
   Nickel [cytosol] + H+ [periplasm] => H+ [cytosol] + Nickel [periplasm]
   Genes: WP_016457321.1

29. Nitrite transport in via proton symport, reversible (periplasm)
   H+ [periplasm] + Nitrite [periplasm] <=> H+ [cytosol] + Nitrite [cytosol]
   Genes: WP_084594623.1

30. Nitrate transport in via nitrite antiport (periplasm)
   Nitrite [cytosol] + Nitrate [periplasm] => Nitrate [cytosol] + Nitrite [periplasm]
   Genes: WP_084594623.1

31. Zinc (Zn+2) ABC transporter, efflux (periplasm), EC 3.6.3.5
   ATP [cytosol] + H2O [cytosol] + Zinc [cytosol] => ADP [cytosol] + H+ [cytosol] + Phosphate [cytosol] + Zinc [periplasm]
   Genes: WP_016457143.1

32. Zinc (Zn+2) transport via ABC system (periplasm), EC 3.6.3.5
   ATP [cytosol] + H2O [cytosol] + Zinc [periplasm] => ADP [cytosol] + H+ [cytosol] + Phosphate [cytosol] + Zinc [cytosol]
   Genes: WP_016457973.1 and WP_016458157.1 and WP_016458159.1

33. Zinc (Zn+2) transport out via proton antiport (periplasm)
   Zinc [cytosol] + H+ [periplasm] => H+ [cytosol] + Zinc [periplasm]
   Genes: WP_016457321.1

Genes: WP_016457143.1, WP_016457321.1, WP_016457518.1, WP_016457842.1, WP_016457903.1, WP_016459022.1, WP_016457030.1, WP_016458330.1, WP_016458783.1, WP_016457973.1, WP_016458157.1, WP_016458159.1, WP_084594623.1

Subsystem: Inorganic Ion Transport and Metabolism